A KEGG organism pathway
Organism: Rhodococcus ruber (Prokaryotes > Bacteria > Actinomycetota > Rhodococcus)
Projected from a reference pathway through KEGG orthologs, so not all of it need apply to this organism.

[Reaction sequence 1 (genes listed for only part of it)]
Step 1: Geranylgeranyl diphosphate => Prephytoene diphosphate. 2 Geranylgeranyl diphosphate <=> Diphosphate + Prephytoene diphosphate (R02065, EC 2.5.1.32). Catalysed by 15-cis-phytoene synthase: CS378_05095.
Step 2: Prephytoene diphosphate => 15-cis-Phytoene. Prephytoene diphosphate <=> Diphosphate + 15-cis-Phytoene (R04218, EC 2.5.1.32). Catalysed by 15-cis-phytoene synthase: CS378_05095.
Step 3: 15-cis-Phytoene => 15,9'-dicis-Phytofluene. Reaction R09653. No gene is listed for this step.
Step 4: 15,9'-dicis-Phytofluene => 9,15,9'-tricis-zeta-Carotene. Reaction R09654. No gene is listed for this step.
Step 5: 9,15,9'-tricis-zeta-Carotene => 9,9'-dicis-zeta-Carotene. Reaction R09655. No gene is listed for this step.
Step 6: 9,9'-dicis-zeta-Carotene => 7,9,9'-tricis-Neurosporene. Reaction R09656. No gene is listed for this step.
Step 7: 7,9,9'-tricis-Neurosporene => 7,9,7',9'-tetracis-Lycopene. Reaction R09658. No gene is listed for this step.
Step 8: 7,9,7',9'-tetracis-Lycopene => Lycopene. Reaction R07512. No gene is listed for this step.
Step 9: From the product of step 2: 15-cis-Phytoene => all-trans-Phytofluene. 15-cis-Phytoene + Acceptor <=> all-trans-Phytofluene + Reduced acceptor (R09692, EC 1.3.99.28, 1.3.99.29, 1.3.99.31). Catalysed by phytoene desaturase: CS378_05085.
Step 10: all-trans-Phytofluene => all-trans-zeta-Carotene. all-trans-Phytofluene + Acceptor <=> all-trans-zeta-Carotene + Reduced acceptor (R04787, EC 1.3.99.28, 1.3.99.29, 1.3.99.31). Catalysed by phytoene desaturase: CS378_05085.
Step 11: all-trans-zeta-Carotene => all-trans-Neurosporene. all-trans-zeta-Carotene + Reduced acceptor + Oxygen <=> all-trans-Neurosporene + 2 H2O + Acceptor (R04798, EC 1.3.99.26, 1.3.99.28, 1.3.99.31). Catalysed by phytoene desaturase: CS378_05085.
Step 12: all-trans-Neurosporene => Lycopene. all-trans-Neurosporene + Reduced acceptor + Oxygen <=> Lycopene + Acceptor + 2 H2O (R04800, EC 1.3.99.26, 1.3.99.31). Catalysed by phytoene desaturase: CS378_05085.

[Reaction sequence 2 (genes listed for only part of it)]
Step 1: Lycopene <=> gamma-Carotene (R05341, EC 5.5.1.19). Catalysed by lycopene beta-cyclase: CS378_00805, CS378_03110.
Step 2: gamma-Carotene <=> beta-Carotene (R03824, EC 5.5.1.19). Catalysed by lycopene beta-cyclase: CS378_00805, CS378_03110.
Step 3: beta-Carotene => beta-Cryptoxanthin. Reaction R07558. No gene is listed for this step.
Step 4: beta-Cryptoxanthin => Zeaxanthin. Reaction R07559. No gene is listed for this step.

[Further reactions]
  delta-Carotene <=> alpha-Carotene (R06962, EC 5.5.1.19). Catalysed by lycopene beta-cyclase: CS378_00805, CS378_03110.
  Prephytoene diphosphate => 15-cis-Phytoene. Prephytoene diphosphate <=> all-trans-Phytoene + Diphosphate (R07270, EC 2.5.1.32). Catalysed by 15-cis-phytoene synthase: CS378_05095.
  all-trans-Neurosporene <=> beta-Zeacarotene (R04801, EC 5.5.1.19). Catalysed by lycopene beta-cyclase: CS378_00805, CS378_03110.
  beta-Zeacarotene <=> 7,8-Dihydro-beta-carotene (R07856, EC 5.5.1.19). Catalysed by lycopene beta-cyclase: CS378_00805, CS378_03110.
  gamma-Carotene => Chlorobactene. gamma-Carotene + 2 Acceptor <=> Chlorobactene + 2 Reduced acceptor (R07541, EC 1.3.99.39). Catalysed by carotenoid phi-ring synthase / carotenoid chi-ring synthase: CS378_19450.
  beta-Carotene => beta-Isorenieratene. beta-Carotene + 2 Acceptor <=> beta-Isorenieratene + 2 Reduced acceptor (R07857, EC 1.3.99.39). Catalysed by carotenoid phi-ring synthase / carotenoid chi-ring synthase: CS378_19450.
  beta-Isorenieratene => Isorenieratene. beta-Isorenieratene + 2 Acceptor <=> Isorenieratene + 2 Reduced acceptor (R07858, EC 1.3.99.39). Catalysed by carotenoid phi-ring synthase / carotenoid chi-ring synthase: CS378_19450.

The pathway described above: Carotenoid biosynthesis - Rhodococcus ruber
KEGG pathway rrz00906
Class: Metabolism > Metabolism of terpenoids and polyketides

[Modules complete in this genome]
  Lycopene biosynthesis, geranylgeranyl-PP => lycopene (M00097)
